DNA damage response > DNA damage sensing and signalling > DNA damage checkpoint activation
Calamus simplicifolius, MapMan bin assignment (PLAZA 5.0)

Identifier: 14.1.3
Parent bin: DNA damage response > DNA damage sensing and signalling
Child terms with annotated genes: DNA damage response > DNA damage sensing and signalling > DNA damage checkpoint activation > ATR-ATRIP DNA damage sensor complex (1); DNA damage response > DNA damage sensing and signalling > DNA damage checkpoint activation > 9-1-1 DNA damage sensor complex (24); DNA damage response > DNA damage sensing and signalling > DNA damage checkpoint activation > 9-1-1 complex recruiting factor (RAD17) (1); DNA damage response > DNA damage sensing and signalling > DNA damage checkpoint activation > checkpoint activation factor (MEI1) (1)

DNA damage response > DNA damage sensing and signalling > DNA damage checkpoint activation > ATR-ATRIP DNA damage sensor complex (1):
CALSI_Maker00006058

DNA damage response > DNA damage sensing and signalling > DNA damage checkpoint activation > 9-1-1 DNA damage sensor complex (24):
CALSI_Maker00002464, CALSI_Maker00015949, CALSI_Maker00032746, CALSI_Maker00045228, CALSI_Maker00048773, CALSI_Maker00010564, CALSI_Maker00041746, CALSI_Maker00037699, CALSI_Maker00023269, CALSI_Maker00005951, CALSI_Maker00023835, CALSI_Maker00020081, CALSI_Maker00014423, CALSI_Maker00049962, CALSI_Maker00027110, CALSI_Maker00047185, CALSI_Maker00036989, CALSI_Maker00017534, CALSI_Maker00016194, CALSI_Maker00044414, CALSI_Maker00042683, CALSI_Maker00001682, CALSI_Maker00048321, CALSI_Maker00021485

DNA damage response > DNA damage sensing and signalling > DNA damage checkpoint activation > 9-1-1 complex recruiting factor (RAD17) (1):
CALSI_Maker00032639

DNA damage response > DNA damage sensing and signalling > DNA damage checkpoint activation > checkpoint activation factor (MEI1) (1):
CALSI_Maker00047671
